Pseudomonas aeruginosa DVT729
=============================

Carbohydrate-active enzymes of this genome, by CAZy family (locus or protein name [GenBank protein]).
Taxonomy ID: 287
Lineage: cellular organisms; Bacteria; Pseudomonadati; Pseudomonadota; Gammaproteobacteria; Pseudomonadales; Pseudomonadaceae; Pseudomonas; group; Pseudomonas aeruginosa
Glycoside Hydrolases (GH) in 32 proteins; GlycosylTransferases (GT) in 43 proteins; Polysaccharide Lyases (PL) in 3 proteins; Carbohydrate Esterases (CE) in 4 proteins; Auxiliary Activitys (AA) in 1 proteins; Carbohydrate-Binding Modules (CBM) in 12 proteins

GH3 (2): HB747_18020 (BglX) [QKR04481.1]; HB747_10290 (NagZ) [QKR03059.1]
GH13 (4): HB747_15915 [QKR04084.1]; HB747_15965 (TreS) [QKR04094.1]; HB747_15750 (fragment) [QKR04052.1]; HB747_15970 [QKR04095.1]
GH17+GT2 (1): HB747_20820 [QKR05006.1]
GH18+CBM12 (1): HB747_15090 [QKR03935.1]
GH19 (1): HB747_26255 [QKR05996.1]
GH23 (3): HB747_11005 [QKR03193.1]; HB747_10215 [QKR03044.1]; HB747_06470 (MltF) [QKR02346.1]
GH23+CBM50+CBM50+CBM50 (1): HB747_17560 [QKR04399.1]
GH37 (1): HB747_14505 (TreA) [QKR03828.1]
GH39 (1): HB747_15400 [QKR03994.1]
GH50 (1): HB747_21445 [QKR05127.1]
GH73 (1): HB747_21245 (FlgJ) [QKR05087.1]
GH77 (1): HB747_15910 (MalQ) [QKR04083.1]
GH102 (1): HB747_20525 [QKR04949.1]
GH103 (4): HB747_05170 (MltB) [QKR02106.1]; HB747_05210 [QKR02113.1]; HB747_20780 [QKR04998.1]; HB747_24155 (MltB) [QKR05623.1]
GH166+CE21 (1): HB747_09990 [QKR03001.1]
GH186 (1): HB747_01735 [QKR01471.1]
GHnc (4): HB747_13390 [QKR03626.1]; HB747_25035 [QKR05780.1]; HB747_11420 [QKR03269.1]; HB747_10505 (MltG) [QKR03099.1]
GT1 (1): HB747_07825 [QKR02605.1]
GT2 (9): HB747_03050 [QKR01718.1]; HB747_21620 [QKR06918.1]; HB747_02125 [QKR01544.1]; HB747_15420 [QKR03998.1]; HB747_23120 [QKR05433.1]; HB747_07610 [QKR02562.1]; HB747_20980 [QKR05034.1]; HB747_09540 [QKR02924.1]; HB747_07550 (ArnC) [QKR02550.1]
GT2+GT2 (1): HB747_21190 [QKR05076.1]
GT4 (16): HB747_09190 [QKR02860.1]; HB747_29930 [QKR06685.1]; HB747_02105 [QKR01540.1]; HB747_09525 [QKR02922.1]; HB747_29925 [QKR06684.1]; HB747_23470 [QKR05494.1]; HB747_09550 [QKR02926.1]; HB747_15405 [QKR03995.1]; HB747_10015 (PelF) [QKR03006.1]; HB747_29965 [QKR06692.1]; HB747_15390 [QKR03992.1]; HB747_29920 [QKR06683.1]; HB747_29960 [QKR06691.1]; HB747_02075 [QKR01534.1]; HB747_15395 [QKR03993.1]; HB747_22475 [QKR05311.1]
GT5 (1): HB747_15900 (GlgA) [QKR04081.1]
GT9 (2): HB747_02065 (WaaF) [QKR01532.1]; HB747_02070 (WaaC) [QKR01533.1]
GT19 (1): HB747_07085 (LpxB) [QKR02467.1]
GT28 (1): HB747_23990 (MurG) [QKR05593.1]
GT30 (1): HB747_02185 [QKR01556.1]
GT35 (1): HB747_16010 [QKR04103.1]
GT51 (3): HB747_01900 [QKR01503.1]; HB747_03665 (MrcB) [QKR01829.1]; HB747_27480 (MtgA) [QKR06230.1]
GT83 (1): HB747_07535 (ArnT) [QKR02547.1]
GT104 (1): HB747_11075 (EarP) [QKR03205.1]
GT119 (2): HB747_23995 (FtsW) [QKR05594.1]; HB747_05165 (RodA) [QKR06826.1]
GT121 (1): HB747_02130 [QKR01545.1]
PL5 (1): HB747_07580 [QKR02556.1]
PL7 (2): HB747_17730 [QKR04426.1]; HB747_20800 [QKR05002.1]
CE4 (1): HB747_19100 (PuuE) [QKR04686.1]
CE9 (1): HB747_06505 (NagA) [QKR02353.1]
CE11 (1): HB747_23960 [QKR05587.1]
AA10+CBM73 (1): HB747_22425 (CbpD) [QKR05301.1]
CBM48+GH13 (3): HB747_15960 (GlgB) [QKR04093.1]; HB747_15925 (GlgX) [QKR04086.1]; HB747_15905 (TreZ) [QKR04082.1]
CBM50 (4): HB747_02395 [QKR01598.1]; HB747_02520 [QKR01620.1]; HB747_00100 [QKR01163.1]; HB747_28515 (LysM) [QKR06427.1]
CBMnc+CBM22 (1): HB747_11480 [QKR03280.1]